One subsystem of AGORA2 Cellulomonas timonensis DSM 100699, a genome-scale metabolic model of Cellulomonas timonensis DSM 100699, version 2.01: 39 reactions and 23 genes.

reaction | equation | compartment | EC | gene rule | PMID
CDP-glycerol polyglycerophosphate glycerophosphotransferase | N-Acetyl-beta-D-mannosaminyl-1,4-N-acetyl-D- glucosaminyldiphosphoundecaprenol + 45 CDPglycerol <-> 45 CMP + 45 H+ + Prenol-45n teichoic acid | cytosol | - | - | -
D-alanine-polyphosphoribitol ligase | 45 D-alanine + 45 ATP + Prenol-45n teichoic acid -> 45 AMP + 45 H2O + 45 Diphosphate + Prenol-45n teichoic acid-alanine substituted | cytosol | - | - | -
Teichoic acid D-alanine substituted export | Peptidoglycan polymer (n-1 subunits) + Prenol-45n teichoic acid-alanine substituted <-> glycerol teichoic acid (n=45), linked, D-ala substituted + Undecaprenyl phosphate | cytosol | - | BN3788_RS19285 or BN3788_RS04805 | -
UDP-N-acetylglucosamine:undecaprenylphosphate N-acetylglucosamine -1-phosphate transferase | UDP-N-acetyl-alpha-D-glucosamine(2-) + Undecaprenyl phosphate -> UMP + Undecaprenyl diphospho N-acetyl-glucosamine | cytosol | 2.7.8.33 | BN3788_RS08635 | -
Minor teichoic acid synthesis (n=30) | H2O + 30 UDP-N-acetyl-D-galactosamine(2-) + 30 UDPglucose <-> minor teichoic acid (acetylgalactosamine glucose phosphate, n=30) + 30 UDP + 30 UMP | cytosol | - | - | -
phospho-N-acetylmuramoyl-pentapeptide-transferase (gamma-glutamate) | UDP-N-acetylmuramoyl-L-alanyl-gamma-D-glutamyl-L-lysyl-D-alanyl-D-alanine + Undecaprenyl phosphate -> Undecaprenyl-diphospho-N-acetylmuramoyl-L-alanyl-gamma-D-glutamyl-L-lysyl-D-alanyl-D-alanine + UMP | cytosol | 2.7.8.13 | BN3788_RS01765 | -
phospho-N-acetylmuramoyl-pentapeptide-transferase (meso-2,6-diaminopimelate) | Undecaprenyl phosphate + UDP-N-acetylmuramoyl-L-alanyl-D-glutamyl-meso-2,6-diaminopimeloyl-D-alanyl-D-alanine -> Undecaprenyl-diphospho-N-acetylmuramoyl-L-alanyl-D-glutamyl-meso-2,6-diaminopimeloyl-D-alanyl-D-alanine + UMP | cytosol | 2.7.8.13 | BN3788_RS01765 | -
UDP-N-acetylglucosamine-N-acetylmuramyl-(pentapeptide)pyrophosphoryl-undecaprenol N-acetylglucosamine transferase | UDP-N-acetyl-alpha-D-glucosamine(2-) + Undecaprenyl-diphospho-N-acetylmuramoyl-L-alanyl-D-glutamyl-meso-2,6-diaminopimeloyl-D-alanyl-D-alanine -> H+ + Undecaprenyl-diphospho-N-acetylmuramoyl-(N-acetylglucosamine)-L-ala-D-glu-meso-2,6-diaminopimeloyl-D-ala-D-ala + UDP | cytosol | 2.4.1.227 | - | -
glutamine synthetase (uaagmda) | ATP + Ammonium + Undecaprenyl-diphospho-N-acetylmuramoyl-(N-acetylglucosamine)-L-ala-D-glu-meso-2,6-diaminopimeloyl-D-ala-D-ala -> ADP + H+ + phosphate + Undecaprenyl-diphospho-N-acetylmuramoyl-(N-acetylglucosamine)-L-alanyl-D-glutaminyl-meso-2,6-diaminopimeloyl-D-alanyl-D-alanine | cytosol | 6.3.1.2 | BN3788_RS15185 or BN3788_RS15010 | -
Peptidoglycan subunit synthesis | Peptidoglycan polymer (n-1 subunits) + H+ + Undecaprenyl-diphospho-N-acetylmuramoyl-(N-acetylglucosamine)-L-ala-D-glu-meso-2,6-diaminopimeloyl-D-ala-D-ala -> Peptidoglycan polymer (n subunits) + CO2 + Undecaprenyl diphosphate | cytosol | - | BN3788_RS08180 or BN3788_RS08175 or BN3788_RS06620 or BN3788_RS08170 | -
undecaprenyl-diphosphatase | H2O + Undecaprenyl diphosphate -> H+ + phosphate + Undecaprenyl phosphate | cytosol | 3.6.1.27 | BN3788_RS15330 | -
Teichoic acid glucose substituted export | Peptidoglycan polymer (n-1 subunits) + Prenol-45n teichoic acid-glucose substituted <-> glycerol teichoic acid (n=45), linked, glucose substituted + Undecaprenyl phosphate | cytosol | - | BN3788_RS19285 or BN3788_RS04805 | -
Teichoic acid unsubstituted export | Peptidoglycan polymer (n-1 subunits) + Prenol-45n teichoic acid <-> glycerol teichoic acid (n=45), linked, unsubstituted + Undecaprenyl phosphate | cytosol | - | BN3788_RS19285 or BN3788_RS04805 | -
Polyglycerol-phosphate alpha-glucosyltransferase | Prenol-45n teichoic acid + 45 UDPglucose <-> 45 H+ + Prenol-45n teichoic acid-glucose substituted + 45 UDP | cytosol | - | - | -
glucosamine-1-phosphate N-acetyltransferase | Acetyl-CoA + D-Glucosamine 1-phosphate -> N-Acetyl-D-glucosamine 1-phosphate + CoA + H+ | cytosol | 2.3.1.157 | BN3788_RS09625 and BN3788_RS09625 | -
glutamine synthetase (uaaAgld) | ATP + Ammonium + Undecaprenyl-diphospho-N-acetylmuramoyl-(N-acetylglucosamine)-L-alanyl-D-glutamyl-L-lysyl-D-alanyl-D-alanine -> ADP + H+ + phosphate + Undecaprenyl-diphospho-N-acetylmuramoyl-(N-acetylglucosamine)-L-alanyl-D-glutaminyl-L-lysyl-D-alanyl-D-alanine | cytosol | 6.3.1.2 | BN3788_RS15010 or BN3788_RS15185 | -
glutamine synthetase (uaaGgla) | ATP + Ammonium + Undecaprenyl-diphospho-N-acetylmuramoyl-(N-acetylglucosamine)-L-alanyl-gamma-D-glutamyl-L-lysyl-D-alanyl-D-alanine -> ADP + H+ + phosphate + Undecaprenyl-diphospho-N-acetylmuramoyl-(N-acetylglucosamine)-L-alanyl-D-isoglutaminyl-L-lysyl-D-alanyl-D-alanine | cytosol | 6.3.1.2 | BN3788_RS15010 or BN3788_RS15185 | -
murein D,D-carboxypeptidase (murein5px4p) (periplasm) | H2O + two disacharide linked murein units, pentapeptide crosslinked tetrapeptide (A2pm->D-ala) (middle of chain) <-> D-alanine + two disacharide linked murein units, tetrapeptide corsslinked tetrapeptide (A2pm->D-ala) (middle of chain) | cytosol | - | BN3788_RS10830 | -
murein D,D-carboxypeptidase (murein5p4p) (periplasm) | H2O + two linked disacharide pentapeptide and tetrapeptide murein units (uncrosslinked, middle of chain) <-> D-alanine + two linked disacharide tetrapeptide murein units (uncrosslinked, middle of chain) | cytosol | - | BN3788_RS10830 | -
Stearoyl-lipoteichoic acid synthesis n=24 unlinked D-alanine substituted | 24 D-alanine + 24 ATP + Stearoyllipoteichoic acid (n=24), linked, unsubstituted -> 24 AMP + 24 H2O + 24 Diphosphate + Stearoyllipoteichoic acid (n=24), linked, D-alanine substituted | cytosol | - | - | -
murein D,D-endopeptidase (murein4px4p) (periplasm) | H2O + two disacharide linked murein units, tetrapeptide corsslinked tetrapeptide (A2pm->D-ala) (middle of chain) <-> two linked disacharide tetrapeptide murein units (uncrosslinked, middle of chain) | cytosol | - | BN3788_RS10830 | -
murein D,D-endopeptidase (murein4px4px4p) (periplasm) | H2O + three disacharide linked murein units (tetrapeptide crosslinked tetrapeptide (A2pm->D-ala) & tetrapeptide corsslinked tetrapepti... <Preview truncated at 128 characters> <-> three disacharide linked murein units (tetrapeptide crosslinked tetrapeptide (A2pm->D-ala), one uncrosslinked tetrapaptide) (mid... <Preview truncated at 128 characters> | cytosol | - | BN3788_RS10830 | -
phosphoglucosamine mutase | D-Glucosamine 1-phosphate <-> D-Glucosamine 6-phosphate | cytosol | 5.4.2.10 | BN3788_RS02980 | -
Stearoyl-UDP-glucosyltransferase monoglucosyl | 1,2-Diacyl-sn-glycerol (dioctadecanoyl, n-C18:0) + UDPglucose -> H+ + Monoglucosyl-1,2 distearoylglycerol + UDP | cytosol | - | - | -
Stearoyl-UDP-glucosyltransferase diglucosyl | Monoglucosyl-1,2 distearoylglycerol + UDPglucose -> Diglucosyl-1,2 distearoylglycerol + H+ + UDP | cytosol | - | - | -
stearoyl-lipoteichoic acid synthesis (n=24), linked, unsubstituted | 24 CDPglycerol + Diglucosyl-1,2 distearoylglycerol <-> 24 CMP + 24 H+ + Stearoyllipoteichoic acid (n=24), linked, unsubstituted | cytosol | 2.7.8.12 | - | -
Stearoyl-lipoteichoic acsd synthesis n=24 linked glucose substituted | Stearoyllipoteichoic acid (n=24), linked, unsubstituted + 24 UDPglucose <-> 24 H+ + Stearoyllipoteichoic acid (n=24), linked, glucose substituted + 24 UDP | cytosol | - | - | -
stearoyl-lipoteichoic acid synthesis (n=24), linked, N-acetylglucosamine substituted | Stearoyllipoteichoic acid (n=24), linked, unsubstituted + 24 UDP-N-acetyl-alpha-D-glucosamine(2-) <-> 24 H+ + Stearoyllipoteichoic acid (n=24), linked, N-acetyl-D-glucosamine + 24 UDP | cytosol | 2.7.8.- | - | -
DTDP-4-Dehydrorhamnose 3, 5-Epimerase | dTDP-4-dehydro-6-deoxy-alpha-D-glucose(2-) -> dTDP-4-dehydro-6-deoxy-L-mannose(2-) | cytosol | 5.1.3.13 | BN3788_RS09515 or BN3788_RS04710 | -
dTDP-6-deoxy-L-mannose:NADP+ 4-oxidoreductase | GDP-L-rhamnose + NADP+ <-> GDP-4-oxo-L-rhamnose + H+ + NADPH | cytosol | - | BN3788_RS04705 | -
UDP-N-acetylmuramoyl-L-alanyl-D-glutamyl-L-lysine:alanyl-D-alanine | D-Alanyl-D-alanine + ATP + UDP-N-acetylmuramoyl-L-alanyl-gamma-D-glutamyl-L-lysine <-> ADP + H+ + phosphate + UDP-N-acetylmuramoyl-L-alanyl-gamma-D-glutamyl-L-lysyl-D-alanyl-D-alanine | cytosol | - | BN3788_RS01760 | -
UDP-N-acetylenolpyruvoylglucosamine reductase | H+ + NADPH + UDP-N-acetyl-3-O-(1-carboxyvinyl)-D-glucosamine -> NADP+ + UDP-N-acetylmuramate | cytosol | 1.1.1.158 | BN3788_RS02670 | -
UDP-N-acetylmuramoyl-L-alanine synthetase | L-alanine + ATP + UDP-N-acetylmuramate -> ADP + H+ + phosphate + UDP-N-acetylmuramoyl-L-alanine | cytosol | 6.3.2.8 | BN3788_RS18435 | -
UDP-N-acetylmuramoyl-L-alanyl-D-glutamate synthetase | ATP + D-Glutamate + UDP-N-acetylmuramoyl-L-alanine -> ADP + H+ + phosphate + UDP-N-acetylmuramoyl-L-alanyl-D-glutamate | cytosol | 6.3.2.9 | BN3788_RS01770 | -
UDP-N-acetylmuramoyl-L-alanyl-D-glutamate:L-lysine ligase | ATP + L-lysine + UDP-N-acetylmuramoyl-L-alanyl-D-glutamate <-> ADP + H+ + phosphate + UDP-N-acetylmuramoyl-L-alanyl-alpha-D-glutamyl-L-lysine | cytosol | - | BN3788_RS01755 | -
UDP-N-acetylmuramoyl-L-alanyl-D-glutamyl-meso-2,6-diaminopimelate synthetase | meso-2,6-Diaminoheptanedioate + ATP + UDP-N-acetylmuramoyl-L-alanyl-D-glutamate -> ADP + H+ + phosphate + UDP-N-acetylmuramoyl-L-alanyl-D-gamma-glutamyl-meso-2,6-diaminopimelate | cytosol | 6.3.2.13 | - | -
UDP-N-acetylmuramoyl-L-alanyl-D-glutamyl-meso-2,6-diaminopimeloyl-D-alanyl-D-alanine synthetase | D-Alanyl-D-alanine + ATP + UDP-N-acetylmuramoyl-L-alanyl-D-gamma-glutamyl-meso-2,6-diaminopimelate -> ADP + H+ + phosphate + UDP-N-acetylmuramoyl-L-alanyl-D-glutamyl-meso-2,6-diaminopimeloyl-D-alanyl-D-alanine | cytosol | 6.3.2.15 | BN3788_RS01760 | -
Undecaprenyl diphosphate synthase | Farnesyl diphosphate + 8 Isopentenyl diphosphate -> 8 Diphosphate + Undecaprenyl diphosphate | cytosol | 2.5.1.31 | - | -
URFGTT | 2-Octaprenyl-6-methoxy-1,4-benzoquinone + S-Adenosyl-L-methionine -> 2-Octaprenyl-3-methyl-6-methoxy-1,4-benzoquinone + S-Adenosyl-L-homocysteine + H+ | cytosol | 2.1.1.- | BN3788_RS02465 | -

Genes: BN3788_RS08635, BN3788_RS01755, BN3788_RS09625, BN3788_RS15010, BN3788_RS15185, BN3788_RS10830, BN3788_RS01765, BN3788_RS08180, BN3788_RS08175, BN3788_RS06620, BN3788_RS08170, BN3788_RS02980, BN3788_RS09515, BN3788_RS04710, BN3788_RS04705, BN3788_RS19285, BN3788_RS04805, BN3788_RS01760, BN3788_RS01770, BN3788_RS18435, BN3788_RS02670, BN3788_RS15330, BN3788_RS02465

Subsystem: Cell wall biosynthesis